Aminoacyl-tRNA biosynthesis - Gigantopelta aegis (peltospirid snail)
KEGG pathway gae00970
Organism: Gigantopelta aegis (peltospirid snail) (Eukaryotes > Animals > other Protostomes > Mollusks)
Projected from a reference pathway through KEGG orthologs, so not all of it need apply to this organism.
Class: Genetic Information Processing > Translation

[Reactions]
L-Tyrosine => L-Tyrosyl-tRNA(Tyr). ATP + L-Tyrosine + tRNA(Tyr) <=> AMP + Diphosphate + L-Tyrosyl-tRNA(Tyr) (R02918, EC 6.1.1.1). Catalysed by tyrosyl-tRNA synthetase: 121379250.
L-Alanine => L-Alanyl-tRNA. ATP + L-Alanine + tRNA(Ala) <=> AMP + Diphosphate + L-Alanyl-tRNA (R03038, EC 6.1.1.7). Catalysed by alanyl-tRNA synthetase: 121373749, 121388271.
L-Arginine => L-Arginyl-tRNA(Arg). ATP + L-Arginine + tRNA(Arg) <=> AMP + Diphosphate + L-Arginyl-tRNA(Arg) (R03646, EC 6.1.1.19). Catalysed by arginyl-tRNA synthetase: 121374268, 121388661, 121391409.
L-Asparagine => L-Asparaginyl-tRNA(Asn). ATP + L-Asparagine + tRNA(Asn) <=> AMP + Diphosphate + L-Asparaginyl-tRNA(Asn) (R03648, EC 6.1.1.22). Catalysed by asparaginyl-tRNA synthetase: 121375674, 121379506, 121391843.
L-Asparaginyl-tRNA(Asn) => L-Aspartyl-tRNA(Asn). L-Asparaginyl-tRNA(Asn) + L-Glutamate + Orthophosphate + ADP <=> L-Aspartyl-tRNA(Asn) + L-Glutamine + ATP + H2O (R04212, EC 6.3.5.6). Catalysed by aspartyl-tRNA(Asn)/glutamyl-tRNA(Gln) amidotransferase subunit A: 121372617; aspartyl-tRNA(Asn)/glutamyl-tRNA(Gln) amidotransferase subunit B: 121376154; aspartyl-tRNA(Asn)/glutamyl-tRNA(Gln) amidotransferase subunit C: 121368216.
L-Cysteine => L-Cysteinyl-tRNA(Cys). ATP + L-Cysteine + tRNA(Cys) <=> AMP + Diphosphate + L-Cysteinyl-tRNA(Cys) (R03650, EC 6.1.1.16). Catalysed by cysteinyl-tRNA synthetase: 121375625, 121381786.
L-Glutamine => Glutaminyl-tRNA. ATP + L-Glutamine + tRNA(Gln) <=> AMP + Diphosphate + Glutaminyl-tRNA (R03652, EC 6.1.1.18). Catalysed by glutaminyl-tRNA synthetase: 121368038.
Glutaminyl-tRNA => L-Glutamyl-tRNA(Gln). Glutaminyl-tRNA + L-Glutamate + Orthophosphate + ADP <=> L-Glutamyl-tRNA(Gln) + L-Glutamine + ATP + H2O (R03905, EC 6.3.5.7). Catalysed by aspartyl-tRNA(Asn)/glutamyl-tRNA(Gln) amidotransferase subunit A: 121372617; aspartyl-tRNA(Asn)/glutamyl-tRNA(Gln) amidotransferase subunit B: 121376154; aspartyl-tRNA(Asn)/glutamyl-tRNA(Gln) amidotransferase subunit C: 121368216.
Glycine => Glycyl-tRNA(Gly). ATP + Glycine + tRNA(Gly) <=> AMP + Diphosphate + Glycyl-tRNA(Gly) (R03654, EC 6.1.1.14). Catalysed by glycyl-tRNA synthetase: 121381190.
L-Histidine => L-Histidyl-tRNA(His). ATP + L-Histidine + tRNA(His) <=> AMP + Diphosphate + L-Histidyl-tRNA(His) (R03655, EC 6.1.1.21). Catalysed by histidyl-tRNA synthetase: 121373898.
L-Isoleucine => L-Isoleucyl-tRNA(Ile). ATP + L-Isoleucine + tRNA(Ile) <=> AMP + Diphosphate + L-Isoleucyl-tRNA(Ile) (R03656, EC 6.1.1.5). Catalysed by isoleucyl-tRNA synthetase: 121367534, 121371296.
L-Leucine => L-Leucyl-tRNA. ATP + L-Leucine + tRNA(Leu) <=> AMP + Diphosphate + L-Leucyl-tRNA (R03657, EC 6.1.1.4). Catalysed by leucyl-tRNA synthetase: 121375132, 121388790.
L-Lysine => L-Lysyl-tRNA. ATP + L-Lysine + tRNA(Lys) <=> AMP + Diphosphate + L-Lysyl-tRNA (R03658, EC 6.1.1.6). Catalysed by lysyl-tRNA synthetase, class II: 121388822.
L-Methionine => L-Methionyl-tRNA. ATP + L-Methionine + tRNA(Met) <=> AMP + Diphosphate + L-Methionyl-tRNA (R03659, EC 6.1.1.10). Catalysed by methionyl-tRNA synthetase: 121367574, 121385345.
L-Methionyl-tRNA + 10-Formyltetrahydrofolate <=> Tetrahydrofolate + N-Formylmethionyl-tRNA (R03940, EC 2.1.2.9). Catalysed by methionyl-tRNA formyltransferase: 121390782.
L-Phenylalanine => L-Phenylalanyl-tRNA(Phe). ATP + L-Phenylalanine + tRNA(Phe) <=> AMP + Diphosphate + L-Phenylalanyl-tRNA(Phe) (R03660, EC 6.1.1.20). Catalysed by phenylalanyl-tRNA synthetase alpha chain: 121374870, 121376385, 121388989; phenylalanyl-tRNA synthetase beta chain: 121390494.
L-Proline => L-Prolyl-tRNA(Pro). ATP + L-Proline + tRNA(Pro) <=> AMP + Diphosphate + L-Prolyl-tRNA(Pro) (R03661, EC 6.1.1.15). Catalysed by prolyl-tRNA synthetase: 121375066; bifunctional glutamyl/prolyl-tRNA synthetase: 121370301.
L-Serine => L-Seryl-tRNA(Ser). ATP + L-Serine + tRNA(Ser) <=> AMP + Diphosphate + L-Seryl-tRNA(Ser) (R03662, EC 6.1.1.11). Catalysed by seryl-tRNA synthetase: 121367585, 121370923.
L-Threonine => L-Threonyl-tRNA(Thr). ATP + L-Threonine + tRNA(Thr) <=> AMP + Diphosphate + L-Threonyl-tRNA(Thr) (R03663, EC 6.1.1.3). Catalysed by threonyl-tRNA synthetase: 121388300, 121391958.
L-Tryptophan => L-Tryptophanyl-tRNA(Trp). ATP + L-Tryptophan + tRNA(Trp) <=> AMP + Diphosphate + L-Tryptophanyl-tRNA(Trp) (R03664, EC 6.1.1.2). Catalysed by tryptophanyl-tRNA synthetase: 121370400, 121370481.
L-Valine => L-Valyl-tRNA(Val). ATP + L-Valine + tRNA(Val) <=> AMP + Diphosphate + L-Valyl-tRNA(Val) (R03665, EC 6.1.1.9). Catalysed by valyl-tRNA synthetase: 121382944, 121384625.
L-Aspartate => L-Aspartyl-tRNA(Asp). tRNA(Asp) + L-Aspartate + ATP <=> L-Aspartyl-tRNA(Asp) + Diphosphate + AMP (R05577, EC 6.1.1.12). Catalysed by aspartyl-tRNA synthetase: 121384786; aspartyl-tRNA synthetase: 121385210.
L-Glutamate => L-Glutamyl-tRNA(Glu). tRNA(Glu) + L-Glutamate + ATP <=> L-Glutamyl-tRNA(Glu) + Diphosphate + AMP (R05578, EC 6.1.1.17). Catalysed by glutamyl-tRNA synthetase: 121368627; bifunctional glutamyl/prolyl-tRNA synthetase: 121370301.
L-Serine => L-Seryl-tRNA(Sec). ATP + L-Serine + tRNA(Sec) <=> AMP + Diphosphate + L-Seryl-tRNA(Sec) (R08218, EC 6.1.1.11). Catalysed by seryl-tRNA synthetase: 121367585, 121370923.
L-Seryl-tRNA(Sec) => O-Phosphoseryl-tRNA(Sec). L-Seryl-tRNA(Sec) + ATP <=> O-Phosphoseryl-tRNA(Sec) + ADP (R08223, EC 2.7.1.164). Catalysed by O-phosphoseryl-tRNA(Sec) kinase: 121384106.
O-Phosphoseryl-tRNA(Sec) => L-Selenocysteinyl-tRNA(Sec). O-Phosphoseryl-tRNA(Sec) + Selenophosphoric acid + H2O <=> L-Selenocysteinyl-tRNA(Sec) + 2 Orthophosphate (R08224, EC 2.9.1.2). Catalysed by O-phospho-L-seryl-tRNASec:L-selenocysteinyl-tRNA synthase: 121382783.
